Tenericutes bacterium MZ-XQ
===========================

Carbohydrate-active enzymes of this genome, by CAZy family (locus or protein name [GenBank protein]).
Taxonomy ID: 1911683
Lineage: cellular organisms; Bacteria; Bacillati; Mycoplasmatota; unclassified Mycoplasmatota
Glycoside Hydrolases (GH) in 37 proteins; GlycosylTransferases (GT) in 6 proteins; Carbohydrate-Binding Modules (CBM) in 3 proteins

GH2
  BK011_00795 [AUD64295.1]
GH3
  BK011_10205 [AUD66191.1]
  BK011_00800 [AUD64296.1]
  BK011_00235 [AUD64195.1]
  BK011_09360 [AUD66184.1]
GH5
  BK011_08735 [AUD65764.1]
GH13
  BK011_07385 [AUD65523.1]
  BK011_09425 [AUD65893.1]
  BK011_00785 [AUD64294.1]
  BK011_09165 [AUD65847.1]
  BK011_02260 [AUD64558.1]
  BK011_07410 [AUD65528.1]
  BK011_07515 [AUD65547.1]
  BK011_09645 [AUD66189.1]
GH16
  BK011_06355 [AUD65326.1]
  BK011_06415 [AUD65337.1]
GH17
  BK011_08730 [AUD65763.1]
  BK011_00590 [AUD64259.1]
  BK011_00585 [AUD66100.1]
GH18
  BK011_05930 (fragment) [AUD65244.1]
GH20
  BK011_02055 [AUD64518.1]
GH30
  BK011_06430 [AUD65340.1]
GH31
  BK011_07555 [AUD65555.1]
  BK011_02235 [AUD64553.1]
  BK011_09290 [AUD66183.1]
GH35
  BK011_09325 [AUD65876.1]
  BK011_09420 [AUD65892.1]
GH36
  BK011_00790 [AUD66105.1]
GH65
  BK011_06455 [AUD65345.1]
GH81
  BK011_02670 [AUD64634.1]
GH94
  BK011_09355 [AUD65882.1]
GH144
  BK011_09415 [AUD65891.1]
GH161
  BK011_06405 [AUD65335.1]
GH171
  BK011_10210 [AUD66043.1]
GT2
  BK011_03545 [AUD66135.1]
GT4
  BK011_02375 [AUD64579.1]
  BK011_02515 [AUD64606.1]
GT5
  BK011_02995 [AUD64691.1]
GT20
  BK011_03885 [AUD64856.1]
GT35
  BK011_07415 [AUD65529.1]
CBM34+GH13
  BK011_07390 [AUD65524.1]
CBM48+GH13
  BK011_07400 [AUD65526.1]
  BK011_07405 [AUD65527.1]